L-cysteine degradation II

Organism: Bacillus subtilis 168
Source: BsubCyc 2.6
This pathway was predicted computationally in this organism.

Steps:
1. L-cysteine => H+ + 2-aminoprop-2-enoate + hydrogen sulfide (RXN-15129)
   part of the overall reaction L-cysteine + H2O => pyruvate + ammonium + hydrogen sulfide
   enzyme: cysteine desulfhydrase, encoded by mccB (BSU27250); evidence: experimental, PMID 15760717
2. 2-aminoprop-2-enoate => 2-iminopropanoate (RXN-15124; spontaneous)
   part of the overall reaction L-serine => pyruvate + ammonium
   enzyme: L-serine dehydratase, encoded by sdaAB (BSU15850) + sdaAA (BSU15860); activated by K+; evidence: experimental, PMID 22686449
3. H+ + 2-iminopropanoate + H2O => pyruvate + ammonium (EC 3.5.99.10; RXN-15127; spontaneous)
   part of the overall reaction L-serine => pyruvate + ammonium
   enzyme: L-serine dehydratase, encoded by sdaAB (BSU15850) + sdaAA (BSU15860); activated by K+; evidence: experimental, PMID 22686449

Genes (3): mccB, sdaAB, sdaAA

Identifier: LCYSDEG-PWY
Synonyms: L-cysteine catabolism; L-cysteine degradation
Pathway class: L-cysteine Degradation
Evidence: computational
